UMP biosynthesis via de novo pathway in Glomus cerebriforme

Class: Pyrimidine metabolism. Proteins placed by automatic annotation (unreviewed entries).

Sub-pathway: (S)-dihydroorotate from bicarbonate
Step 2 of 3: aspartate carbamoyltransferase (EC 2.1.3.2); carbamoyl-phosphate synthase (glutamine-hydrolyzing) (EC 6.3.5.5); carbamoyl-phosphate synthase (ammonia) (EC 6.3.4.16); glutaminase (EC 3.5.1.2). Genes: C1645_817538 (A0A397TIK0)
  carbamoyl phosphate + L-aspartate = N-carbamoyl-L-aspartate + phosphate + H(+) [RHEA:20013]
  hydrogencarbonate + L-glutamine + 2 ATP + H2O = carbamoyl phosphate + L-glutamate + 2 ADP + phosphate + 2 H(+) [RHEA:18633]
  hydrogencarbonate + NH4(+) + 2 ATP = carbamoyl phosphate + 2 ADP + phosphate + 2 H(+) [RHEA:18029]
  L-glutamine + H2O = L-glutamate + NH4(+) [RHEA:15889]

Sub-pathway: orotate from (S)-dihydroorotate (quinone route)
Step 1 of 1: dihydroorotate dehydrogenase (quinone) (EC 1.3.5.2). Genes: C1645_796173 (A0A397TF18)
  (S)-dihydroorotate + a quinone = orotate + a quinol [RHEA:30187]

Sub-pathway: UMP from orotate
Step 2 of 2: orotidine-5'-phosphate decarboxylase (EC 4.1.1.23). Genes: C1645_25830 (A0A397T4T2)
  orotidine 5'-phosphate + H(+) = UMP + CO2 [RHEA:11596]

Not placed at a step:
Other members. Genes: C1645_692102 (A0A397T721), C1645_803905 (A0A397T9Y7), C1645_453406 (A0A397TC13)
